Pentose phosphate pathway - Moniliophthora perniciosa
KEGG pathway mpr00030
Organism: Moniliophthora perniciosa (Eukaryotes > Fungi > Basidiomycetes > Agaricomycetes)
Derived from the reference map by orthology, which does not show that the pathway is active here.
Class: Metabolism > Carbohydrate metabolism

## Pentose phosphate pathway (Pentose phosphate cycle) (module M00004, partly present)
1. beta-D-Glucose 6-phosphate => D-Glucono-1,5-lactone 6-phosphate. beta-D-Glucose 6-phosphate + NADP+ <=> D-Glucono-1,5-lactone 6-phosphate + NADPH + H+ (R02736, EC 1.1.1.363, 1.1.1.49). Catalysed by glucose-6-phosphate 1-dehydrogenase: MPER_06249, MPER_07603. Alternatively: beta-D-Glucose 6-phosphate + NAD+ <=> D-Glucono-1,5-lactone 6-phosphate + NADH + H+ (R10907, EC 1.1.1.363). Catalysed by glucose-6-phosphate 1-dehydrogenase: MPER_06249, MPER_07603.
2. D-Glucono-1,5-lactone 6-phosphate => 6-Phospho-D-gluconate. D-Glucono-1,5-lactone 6-phosphate + H2O <=> 6-Phospho-D-gluconate (R02035, EC 3.1.1.31). Catalysed by 6-phosphogluconolactonase: MPER_07329.
3. 6-Phospho-D-gluconate => D-Ribulose 5-phosphate. Reaction R01528 or R10221. No gene is listed for this step.
4. D-Ribulose 5-phosphate <=> D-Xylulose 5-phosphate. Reaction R01529. No gene is listed for this step.
5. From the product of step 3: D-Ribulose 5-phosphate <=> D-Ribose 5-phosphate. D-Ribose 5-phosphate <=> D-Ribulose 5-phosphate (R01056, EC 5.3.1.6). Catalysed by ribose 5-phosphate isomerase A: MPER_09493.
6. D-Ribose 5-phosphate + D-Xylulose 5-phosphate <=> Sedoheptulose 7-phosphate + D-Glyceraldehyde 3-phosphate. Sedoheptulose 7-phosphate + D-Glyceraldehyde 3-phosphate <=> D-Ribose 5-phosphate + D-Xylulose 5-phosphate (R01641, EC 2.2.1.1). Catalysed by transketolase: MPER_10604, MPER_07999.
7. Sedoheptulose 7-phosphate + D-Glyceraldehyde 3-phosphate <=> D-Erythrose 4-phosphate + D-Fructose 6-phosphate. Reaction R08575. No gene is listed for this step.
8. D-Erythrose 4-phosphate + D-Xylulose 5-phosphate <=> D-Fructose 6-phosphate + D-Glyceraldehyde 3-phosphate. D-Fructose 6-phosphate + D-Glyceraldehyde 3-phosphate <=> D-Erythrose 4-phosphate + D-Xylulose 5-phosphate (R01067, EC 2.2.1.1). Catalysed by transketolase: MPER_10604, MPER_07999.
9. D-Fructose 6-phosphate <=> alpha-D-Glucose 6-phosphate. alpha-D-Glucose 6-phosphate <=> D-Fructose 6-phosphate (R13199, EC 5.3.1.9). Catalysed by glucose-6-phosphate isomerase: MPER_13069.
10. alpha-D-Glucose 6-phosphate <=> beta-D-Glucose 6-phosphate (R02739, EC 5.3.1.9). Catalysed by glucose-6-phosphate isomerase: MPER_13069.

## Formaldehyde assimilation, ribulose monophosphate pathway (module M00345, partly present)
1. D-Ribulose 5-phosphate + Formaldehyde <=> D-arabino-Hex-3-ulose 6-phosphate. Reaction R05338. No gene is listed for this step.
2. D-arabino-Hex-3-ulose 6-phosphate <=> D-Fructose 6-phosphate. Reaction R05339. No gene is listed for this step.
3. D-Fructose 6-phosphate => D-Fructose 1,6-bisphosphate. ATP + D-Fructose 6-phosphate <=> ADP + D-Fructose 1,6-bisphosphate (R00756, EC 2.7.1.11). Catalysed by 6-phosphofructokinase 1: MPER_03527.
4. D-Fructose 1,6-bisphosphate <=> D-Glyceraldehyde 3-phosphate. D-Fructose 1,6-bisphosphate <=> Glycerone phosphate + D-Glyceraldehyde 3-phosphate (R01068, EC 4.1.2.13). Catalysed by fructose-bisphosphate aldolase, class I: MPER_07595; fructose-bisphosphate aldolase, class II: MPER_14772.

## Further reactions
  D-Ribose 5-phosphate <=> 5-Phospho-alpha-D-ribose 1-diphosphate. ATP + D-Ribose 5-phosphate <=> AMP + 5-Phospho-alpha-D-ribose 1-diphosphate (R01049, EC 2.7.6.1). Catalysed by ribose-phosphate pyrophosphokinase: MPER_10248.
  D-Xylulose 5-phosphate => D-Glyceraldehyde 3-phosphate. D-Xylulose 5-phosphate + Orthophosphate <=> Acetyl phosphate + D-Glyceraldehyde 3-phosphate + H2O (R01621, EC 4.1.2.9). Catalysed by xylulose-5-phosphate/fructose-6-phosphate phosphoketolase: MPER_08024.
  alpha-D-Glucose 6-phosphate <=> beta-D-Fructose 6-phosphate (R02740, EC 5.3.1.9). Catalysed by glucose-6-phosphate isomerase: MPER_13069.
  D-Ribose <=> D-Ribose 5-phosphate. ATP + D-Ribose <=> ADP + D-Ribose 5-phosphate (R01051, EC 2.7.1.15). Catalysed by ribokinase: MPER_15155.
  alpha-D-Ribose 1-phosphate <=> D-Ribose 5-phosphate (R01057, EC 5.4.2.2). Catalysed by phosphoglucomutase: MPER_15840.
  Deoxyribose <=> 2-Deoxy-D-ribose 5-phosphate. 2-Deoxy-D-ribose 5-phosphate + ADP <=> Deoxyribose + ATP (R02750, EC 2.7.1.15). Catalysed by ribokinase: MPER_15155.

## Modules complete in this genome
  PRPP biosynthesis, ribose-5P => PRPP (M00005)
